Pathway: Bacterial secretion system - Enterobacter ludwigii EcWSU1
KEGG pathway eec03070
Organism: Enterobacter ludwigii EcWSU1 (Prokaryotes > Bacteria > Enterobacteria > Enterobacter)
Derived from the reference map by orthology, which does not show that the pathway is active here.
Class: Environmental Information Processing > Membrane transport

[Genes]
- tolC (EcWSU1_03826): Outer membrane protein tolC [K12340]
- gspD (EcWSU1_01436): putative general secretion pathway protein D [K02453]
- exeC (EcWSU1_01435): General secretion pathway protein C [K02452]
- hofF (EcWSU1_01438): Putative general secretion pathway protein F [K02455]
- outG (EcWSU1_01439): General secretion pathway protein G [K02456]
- outH (EcWSU1_01440): General secretion pathway protein H [K02457]
- epsI (EcWSU1_01441): General secretion pathway protein I [K02458]
- outJ (EcWSU1_01442): General secretion pathway protein J [K02459]
- outK (EcWSU1_01443): General secretion pathway protein K [K02460]
- gspL (EcWSU1_01444): putative general secretion pathway protein L [K02461]
- gspE (EcWSU1_01437): putative general secretion pathway protein E [K02454; EC 7.4.2.8]
- tapD (EcWSU1_01446): Type 4 prepilin-like proteins leader peptide-processing enzyme [K02464; EC 3.4.23.43, 2.1.1.-]
- secD (EcWSU1_00929): Protein-export membrane protein secD [K03072]
- secF (EcWSU1_00930): Protein-export membrane protein secF [K03074]
- secE (EcWSU1_00205): Preprotein translocase subunit secE [K03073]
- secG (EcWSU1_03976): Protein-export membrane protein secG [K03075]
- secY (EcWSU1_04101): Preprotein translocase subunit secY [K03076]
- yajC (EcWSU1_00928): UPF0092 membrane protein yajC [K03210]
- oxaA (EcWSU1_04545): Inner membrane protein oxaA [K03217]
- secA (EcWSU1_00712): Protein translocase subunit secA [K03070; EC 7.4.2.8]
- secM (EcWSU1_00711): Secretion monitor [K13301]
- ftsY (EcWSU1_04244): Cell division protein ftsY [K03110]
- secB (EcWSU1_00130): Protein-export protein secB [K03071]
- ffh (EcWSU1_03421): Signal recognition particle protein [K03106; EC 3.6.5.4]
- tatA (EcWSU1_04344): Sec-independent protein translocase protein tatA [K03116]
- tatB (EcWSU1_04343): Sec-independent protein translocase protein tatB [K03117]
- tatC (EcWSU1_04342): Sec-independent protein translocase protein tatC [K03118]
- tatE (EcWSU1_01210): Sec-independent protein translocase protein tatE [K03425]
- EcWSU1_01557: hypothetical protein [K11904]
- EcWSU1_02670: hypothetical protein [K11904]
- EcWSU1_02675: hypothetical protein [K11904]
- hcp1 (EcWSU1_02689): Hcp1 [K11903]
- vasD (EcWSU1_02697): type VI secretion system protein VasD [K11906]
- EcWSU1_02694: hypothetical protein [K11891]
- ytxE (EcWSU1_02695): YtxE [K11892]
- clpV1 (EcWSU1_02679): Protein ClpV1 [K11907]
